Purine metabolism in Bacillus weihaiensis Alg07
Subsystem of EMBL GEMs Bacillus weihaiensis Alg07, a genome-scale metabolic model of Bacillus weihaiensis Alg07. It holds 5 reactions and 5 genes.
The model file names no subsystems; reactions are grouped by the subsystem or pathway that their identifiers have in BiGG, VMH, KEGG or MetaCyc, so a group may be only a fragment of its pathway.

- Allantoin [extracellular space] + H+ [extracellular space] ⇌ Allantoin [cytosol] + H+ [cytosol]. Allantoin transport in via proton symport, encoded by WP_072581110.1.
- ATP + Deoxyadenosine → ADP + DAMP + H+ in the cytosol. Deoxyadenosine kinase (EC 2.7.1.76), encoded by WP_072581552.1.
- ATP + Deoxyguanosine → ADP + DGMP + H+ in the cytosol. Deoxyguanosine kinase (EC 2.7.1.113, 2.7.1.145, 2.7.1.74), encoded by WP_072581551.1.
- Guanosine + H2O → Guanine + D-Ribose in the cytosol. Gnnuc (EC 3.2.2.8), encoded by WP_072581799.1.
- ATP + IDP → ADP + ITP in the cytosol. Nucleoside diphosphate kinase  ATPIDP (EC 2.7.4.6), encoded by WP_072579387.1.